Biotin biosynthesis in Rahnella woolbedingensis

Class: Cofactor biosynthesis. Proteins placed by automatic annotation (unreviewed entries).

Sub-pathway: 7,8-diaminononanoate from 8-amino-7-oxononanoate (SAM route)
Step 1 of 1: adenosylmethionine--8-amino-7-oxononanoate transaminase (EC 2.6.1.62). Genes: bioA (D6C13_15925, A0A419N6Z4)
  (8S)-8-amino-7-oxononanoate + S-adenosyl-L-methionine = S-adenosyl-4-methylsulfanyl-2-oxobutanoate + (7R,8S)-7,8-diammoniononanoate [RHEA:16861]

Sub-pathway: biotin from 7,8-diaminononanoate
Step 1 of 2: dethiobiotin synthase (EC 6.3.3.3). Genes: bioD (D6C13_15905, A0A419N721), bioD (D6C13_11940, A0A419N8Z3)
  (7R,8S)-7,8-diammoniononanoate + CO2 + ATP = (4R,5S)-dethiobiotin + ADP + phosphate + 3 H(+) [RHEA:15805]
Step 2 of 2: biotin synthase (EC 2.8.1.6). Genes: bioB (D6C13_15920, A0A419N6R4)
  (4R,5S)-dethiobiotin + (sulfur carrier)-SH + 2 reduced [2Fe-2S]-[ferredoxin] + 2 S-adenosyl-L-methionine = (sulfur carrier)-H + biotin + 2 5'-deoxyadenosine + 2 L-methionine + 2 oxidized [2Fe-2S]-[ferredoxin] [RHEA:22060]

Not placed at a step:
Member: malonyl-[acyl-carrier protein] O-methyltransferase (EC 2.1.1.197). Genes: bioC (D6C13_15910, A0A419N6R6)
  malonyl-[ACP] + S-adenosyl-L-methionine = malonyl-[ACP] methyl ester + S-adenosyl-L-homocysteine [RHEA:17105]
Member: 8-amino-7-oxononanoate synthase (EC 2.3.1.47). Genes: bioF (D6C13_15915, A0A419N6Q5)
  6-carboxyhexanoyl-[ACP] + L-alanine + H(+) = (8S)-8-amino-7-oxononanoate + holo-[ACP] + CO2 [RHEA:42288]
Member: pimeloyl-[acyl-carrier protein] methyl ester esterase (EC 3.1.1.85). Genes: bioH (D6C13_24715, A0A419N1S8)
  6-carboxyhexanoyl-[ACP] methyl ester + H2O = 6-carboxyhexanoyl-[ACP] + methanol + H(+) [RHEA:42700]
